One subsystem of AGORA2 Bifidobacterium scardovii JCM 12489, a genome-scale metabolic model of Bifidobacterium scardovii JCM 12489, version 2.01: 3 reactions and 2 genes.

1. S-adenosylmethione:2-demthylmenaquinone methyltransferase (menaquinone 8)
   2-Demethylmenaquinone 8 + S-Adenosyl-L-methionine ⇌ S-Adenosyl-L-homocysteine + H+ + Menaquinone 8  (cytosol)

2. R04987, EC 1.14.13.-
   2-Octaprenylphenol + H+ + NADPH + O2 → 2-Octaprenyl-6-hydroxyphenol + H2O + NADP+  (cytosol)
   Genes: g.239975.CDS.1309

3. 2-succinyl-5-enolpyruvyl-6-hydroxy-3-cyclohexene-1-carboxylic-acid synthase, EC 2.2.1.9
   2-Oxoglutarate + H+ + Isochorismate → 2-Succinyl-5-enolpyruvyl-6-hydroxy-3-cyclohexene-1-carboxylate + CO2  (cytosol)
   Genes: g.239975.CDS.2664

Genes: g.239975.CDS.1309, g.239975.CDS.2664

Subsystem: Ubiquinone and other terpenoid-quinone biosynthesis